Protein modification > phosphorylation > CMGC protein kinase superfamily > protein kinase (SRPK)
Petunia axillaris, MapMan bin assignment (PLAZA 5.0)

Identifier: 18.4.3.5
Parent bin: Protein modification > phosphorylation > CMGC protein kinase superfamily

Genes assigned to this bin (4):
Peaxi162Scf00121g02438 Peaxi162Scf00146g00411 Peaxi162Scf00150g00711 Peaxi162Scf00580g00011
